# O-Antigen nucleotide sugar biosynthesis - Paracoccus versutus
KEGG pathway pver00541
Organism: Paracoccus versutus (Prokaryotes > Bacteria > Alphaproteobacteria > Paracoccus)
Genes are placed on KEGG's reference pathway by orthology. The organism may not use every step.
Class: Metabolism > Glycan biosynthesis and metabolism

The O-antigen is a repetitive glycan polymer with a repeat unit of two to six sugar residues, and comprises the outermost and immunogenic domain of the lipopolysaccharide (map00540). Most of the sugar residues are derived from nucleotide sugars and the genes for their biosynthesis seem to be well conserved among Gram-negative bacterial species. They include UDP-sugars synthesized from Glc-1P via UDP-Glc or from GlcNAc-1P via UDP-GlcNAc, GDP-sugars synthesized from Fru-6P via GDP-Man, and dTDP-sugars and CDP-sugars synthesized from Glc-1P via dTDP-Glc and CDP-Glc, respectively. CMP-sugars are also synthesized from UDP-GlcNAc. The O-antigen nucleotide sugar biosynthesis genes often form gene clusters with glycosyltransferase genes and other processing genes such as for translocation and polymerization.

[dTDP-L-Rha biosynthesis, Glc-1P => dTDP-L-Rha (module M00793, complete in this genome)]
1. D-Glucose 1-phosphate => dTDP-glucose. dTTP + D-Glucose 1-phosphate <=> Diphosphate + dTDP-glucose (R02328, EC 2.7.7.24). Catalysed by glucose-1-phosphate thymidylyltransferase: E3U25_16075.
2. dTDP-glucose => dTDP-4-oxo-6-deoxy-D-glucose. dTDP-glucose <=> dTDP-4-oxo-6-deoxy-D-glucose + H2O (R06513, EC 4.2.1.46). Catalysed by dTDP-glucose 4,6-dehydratase: rfbB (E3U25_16085).
3. dTDP-4-oxo-6-deoxy-D-glucose <=> dTDP-4-dehydro-beta-L-rhamnose (R06514, EC 5.1.3.13). Catalysed by dTDP-4-dehydrorhamnose 3,5-epimerase: rfbC (E3U25_16090).
4. dTDP-4-dehydro-beta-L-rhamnose => dTDP-L-rhamnose. dTDP-L-rhamnose + NADP+ <=> dTDP-4-dehydro-beta-L-rhamnose + NADPH + H+ (R02777, EC 1.1.1.133). Catalysed by dTDP-4-dehydrorhamnose reductase: rfbD (E3U25_16080).

[GDP-L-Col biosynthesis, GDP-Man => GDP-L-Col (module M01017, partly present)]
1. GDP-mannose => GDP-4-dehydro-6-deoxy-D-mannose. GDP-mannose <=> GDP-4-dehydro-6-deoxy-D-mannose + H2O (R00888, EC 4.2.1.47). Catalysed by GDPmannose 4,6-dehydratase: gmd (E3U25_05750).
2. GDP-4-dehydro-6-deoxy-D-mannose => GDP-4-dehydro-3,6-dideoxy-alpha-D-mannose. GDP-4-dehydro-6-deoxy-D-mannose + L-Glutamate <=> GDP-4-dehydro-3,6-dideoxy-alpha-D-mannose + 2-Oxoglutarate + Ammonia (R11409, EC 4.2.1.168). Catalysed by GDP-4-dehydro-6-deoxy-alpha-D-mannose 3-dehydratase: E3U25_05760.
3. GDP-4-dehydro-3,6-dideoxy-alpha-D-mannose => GDP-beta-L-colitose. Reaction R10420 or R10421. No gene is listed for this step.

[Further reactions]
* UDP-glucose => UDP-glucuronate. UDP-glucose + H2O + 2 NAD+ <=> UDP-glucuronate + 2 NADH + 2 H+ (R00286, EC 1.1.1.22). Catalysed by UDPglucose 6-dehydrogenase: E3U25_03675.
* CDP-4-dehydro-6-deoxy-D-glucose => CDP-4-dehydro-3,6-dideoxy-D-glucose. CDP-4-dehydro-3,6-dideoxy-D-glucose + NAD+ + H2O <=> CDP-4-dehydro-6-deoxy-D-glucose + NADH + H+ (R03391, EC 1.17.1.1). Catalysed by CDP-4-dehydro-6-deoxyglucose reductase, E1: E3U25_05760.
* CDP-4-dehydro-6-deoxy-D-glucose => CDP-4-dehydro-3,6-dideoxy-D-glucose. CDP-4-dehydro-3,6-dideoxy-D-glucose + NADP+ + H2O <=> CDP-4-dehydro-6-deoxy-D-glucose + NADPH + H+ (R03392, EC 1.17.1.1). Catalysed by CDP-4-dehydro-6-deoxyglucose reductase, E1: E3U25_05760.
* D-Mannose 1-phosphate <=> GDP-mannose. GTP + D-Mannose 1-phosphate <=> Diphosphate + GDP-mannose (R00885, EC 2.7.7.13). Catalysed by mannose-1-phosphate guanylyltransferase / mannose-6-phosphate isomerase: E3U25_05280.
* D-Glucose 1-phosphate <=> UDP-glucose. UTP + D-Glucose 1-phosphate <=> Diphosphate + UDP-glucose (R00289, EC 2.7.7.9). Catalysed by UTP--glucose-1-phosphate uridylyltransferase: E3U25_17435.
* N-Acetyl-alpha-D-glucosamine 1-phosphate => UDP-N-acetyl-alpha-D-glucosamine. UTP + N-Acetyl-alpha-D-glucosamine 1-phosphate <=> Diphosphate + UDP-N-acetyl-alpha-D-glucosamine (R00416, EC 2.7.7.23). Catalysed by bifunctional UDP-N-acetylglucosamine pyrophosphorylase / glucosamine-1-phosphate N-acetyltransferase: glmU (E3U25_22510).

[Other genes on the map]
* galE (E3U25_17430): UDP-glucose 4-epimerase GalE [K01784; EC 5.1.3.2]
* E3U25_22025: NAD-dependent epimerase/dehydratase family protein [K01784; EC 5.1.3.2]
* E3U25_03670: NAD-dependent epimerase/dehydratase family protein [K08679; EC 5.1.3.6]

[Compounds on the reference map, across all species]
UDP-glucose; UDP-N-acetyl-alpha-D-glucosamine; UDP-alpha-D-galactose; D-Fructose 6-phosphate; GDP-mannose; D-Glucose 1-phosphate; CMP-N-acetylneuraminate; UDP-glucuronate; UDP-N-acetyl-D-galactosamine; N-Acetylneuraminate; D-Mannose 6-phosphate; GDP-L-fucose; CDP-glucose; UDP-D-galacturonate; D-Mannose 1-phosphate; N-Acetyl-D-mannosamine; dTDP-4-dehydro-beta-L-rhamnose; dTDP-glucose; UDP-N-acetyl-D-mannosamine; CDP-4-dehydro-6-deoxy-D-glucose; GDP-4-dehydro-6-deoxy-D-mannose; CDP-abequose; UDP-L-iduronate; GDP-6-deoxy-D-talose; GDP-6-deoxy-D-mannose; dTDP-6-deoxy-beta-L-talose; dTDP-L-rhamnose; CDP-3,6-dideoxy-D-glucose; CDP-3,6-dideoxy-D-mannose; UDP-alpha-D-galactofuranose; dTDP-4-amino-4,6-dideoxy-D-glucose; CDP-4-dehydro-3,6-dideoxy-D-glucose; dTDP-4-amino-4,6-dideoxy-D-galactose; N-Acetyl-alpha-D-glucosamine 1-phosphate; UDP-N-acetyl-2-amino-2-deoxy-D-glucuronate; UDP-2-acetamido-4-dehydro-2,6-dideoxyglucose; UDP-2-acetamido-4-amino-2,4,6-trideoxy-alpha-D-glucose; dTDP-4-acetamido-4,6-dideoxy-D-glucose; UDP-N-acetyl-D-mannosaminouronate; dTDP-D-fucose; dTDP-4-oxo-6-deoxy-D-glucose; dTDP-3-oxo-6-deoxy-D-glucose; dTDP-3-amino-3,6-dideoxy-D-glucose; UDP-N-acetyl-D-galactosaminuronic acid; CDP-4-dehydro-3,6-dideoxy-D-glucose epimer; CDP-ascarylose; UDP-2,3-diacetamido-2,3-dideoxy-alpha-D-glucuronate; UDP-2,3-diacetamido-2,3-dideoxy-alpha-D-mannuronate; UDP-2-acetamido-2,6-dideoxy-beta-L-arabino-hexos-4-ulose; dTDP-3-amino-3,6-dideoxy-alpha-D-galactopyranose; dTDP-3-dehydro-6-deoxy-alpha-D-galactopyranose; UDP-4-amino-4,6-dideoxy-N-acetyl-beta-L-altrosamine; UDP-2,4-bis(acetamido)-2,4,6-trideoxy-beta-L-altropyranose; 2,4-Bis(acetamido)-2,4,6-trideoxy-beta-L-altropyranose; Pseudaminic acid; CMP-pseudaminic acid; dTDP-3-acetamido-3,6-dideoxy-alpha-D-galactopyranose; UDP-2-acetamido-3-amino-2,3-dideoxy-alpha-D-glucuronate; UDP-2-acetamido-2-deoxy-alpha-D-ribo-hex-3-uluronate; dTDP-4-acetamido-4,6-dideoxy-alpha-D-galactose; GDP-4-dehydro-3,6-dideoxy-alpha-D-mannose; GDP-beta-L-colitose; GDP-4-amino-4,6-dideoxy-alpha-D-mannose; GDP-4-acetamido-4,6-dideoxy-alpha-D-mannose; dTDP-alpha-D-fucofuranose; UDP-2-acetamido-2,6-dideoxy-beta-L-talose; UDP-2-acetamido-2,6-dideoxy-beta-L-lyxo-4-hexulose; UDP-N-acetyl-beta-L-fucosamine; UDP-2-acetamido-2-deoxy-alpha-D-galacturonamide; UDP-2,3-dideoxy-2-acetamido-3-acetamidino-alpha-D-mannuronic acid; UDP-2-acetamido-4-(D-alanylamino)-2,4,6-trideoxy-alpha-D-glucopyranose; UDP-2-acetamido-4-(D-alanylamino)-2,4,6-trideoxy-alpha-D-mannopyranose; 2-Acetamido-4-(D-alanylamino)-2,4,6-trideoxy-D-mannopyranose; 5-N-Acetyl-7-N-(D-alanyl)-legionaminic acid; CMP-5-N-acetyl-7-N-(D-alanyl)-legionaminic acid; UDP-2,4-diacetamido-2,4,6-trideoxy-beta-L-idose; UDP-2,4-diacetamido-2,4,6-trideoxy-beta-L-gulose; 2,4-Diacetamido-2,4,6-trideoxy-beta-L-gulose; 5,7-Diacetamido-3,5,7,9-tetradeoxy-L-glycero-D-galacto-non-2-ulosonic acid; CMP-5,7-diacetamido-3,5,7,9-tetradeoxy-L-glycero-D-galacto-non-2-ulosonic acid; dTDP-3-acetamido-3,6-dideoxy-alpha-D-glucose; UDP-2-acetamido-2,6-dideoxy-beta-L-mannose; UDP-2-acetamido-2,6-dideoxy-beta-L-glucose; UDP-2-acetamido-2,6-dideoxy-alpha-D-galactose; UDP-2-acetamido-2,6-dideoxy-alpha-D-glucose; UDP-2,6-dideoxy-2-acetamidino-beta-L-galactose; UDP-4-amino-4,6-dideoxy-N-acetyl-beta-L-idosamine; GDP-N-formyl-alpha-D-perosamine; UDP-2-acetamido-4-amino-2,4,6-trideoxy-D-galactose; UDP-2-acetamido-2-deoxy-L-altruronic acid

[Modules complete in this genome]
* dTDP-L-Rha biosynthesis, Glc-1P => dTDP-L-Rha (M00793)

[Related pathways]
* Amino sugar and nucleotide sugar metabolism
